# Protein modification > phosphorylation > TKL protein kinase superfamily > LRR-X protein kinase families > protein kinase (LRR-Xb)

Organism: Carica papaya
Source: MapMan bin assignment (PLAZA 5.0)

Genes assigned to this bin (8):
- Cpa.g.sc12.56
- Cpa.g.sc2.117
- Cpa.g.sc107.30
- Cpa.g.sc2.62
- Cpa.g.sc229.12
- Cpa.g.sc49.85
- Cpa.g.sc72.20
- Cpa.g.c30789.1

Identifier: 18.4.1.10.2
Parent bin: Protein modification > phosphorylation > TKL protein kinase superfamily > LRR-X protein kinase families
